Lipoprotein biosynthesis (diacylglyceryl transfer) in Vibrio ezurae NBRC 102218

Class: Protein modification. Proteins placed by automatic annotation (unreviewed entries).

Member: phosphatidylglycerol--prolipoprotein diacylglyceryl transferase (EC 2.5.1.145). Genes: lgt (VEZ01S_52_00270, U3CJ33)
  L-cysteinyl-[prolipoprotein] + a 1,2-diacyl-sn-glycero-3-phospho-(1'-sn-glycerol) = an S-1,2-diacyl-sn-glyceryl-L-cysteinyl-[prolipoprotein] + sn-glycerol 1-phosphate + H(+) [RHEA:56712]
